Organism: Effusibacillus dendaii. Proteins placed by automatic annotation (unreviewed entries).

Sub-pathway: (4-hydroxyphenyl)pyruvate from prephenate (NAD(+) route)
Step 1 of 1: prephenate dehydrogenase (EC 1.3.1.12). Genes: tyrA (skT53_03890, A0A7I8D5K5)
  prephenate + NAD(+) = 3-(4-hydroxyphenyl)pyruvate + CO2 + NADH [RHEA:13869]

Pathway: L-tyrosine biosynthesis (amino-acid biosynthesis) in Effusibacillus dendaii.
